Organism: Stieleria maiorica. Proteins placed by automatic annotation (unreviewed entries).

Sub-pathway: dimethylallyl diphosphate from (2E)-4-hydroxy-3-methylbutenyl diphosphate
Step 1 of 1: 4-hydroxy-3-methylbut-2-enyl diphosphate reductase (EC 1.17.7.4). Genes: ispH (Mal15_66770, A0A5B9MRW4)
  isopentenyl diphosphate + 2 oxidized [2Fe-2S]-[ferredoxin] + H2O = (2E)-4-hydroxy-3-methylbut-2-enyl diphosphate + 2 reduced [2Fe-2S]-[ferredoxin] + 2 H(+) [RHEA:24488]
  dimethylallyl diphosphate + 2 oxidized [2Fe-2S]-[ferredoxin] + H2O = (2E)-4-hydroxy-3-methylbut-2-enyl diphosphate + 2 reduced [2Fe-2S]-[ferredoxin] + 2 H(+) [RHEA:24825]

Pathway: dimethylallyl diphosphate biosynthesis (isoprenoid biosynthesis) in Stieleria maiorica.
